One subsystem of Chlorella Ohadii GEM (fayazsoleymani/c_ohadii_GEM), a genome-scale metabolic model of Chlorella ohadii: 3 reactions and 5 genes.

- 3-hydroxy-3-methyl-2-oxobutanoate + NADPH + H+ -> (2R)-2,3-dihydroxy-3-methylbutanoate + NADP+ in the cytoplasm. (R)-2,3-Dihydroxy-3-methylbutanoate:NADP+ oxidoreductase (isomerizing), encoded by KAI7837625.1 or KAI7837624.1 or KAI7837626.1.
- (R)-3-hydroxy-3-methyl-2-oxopentanoate + NADPH + H+ -> NADP+ + (R)-2,3-dihydroxy-3-methylpentanoate in the cytoplasm. (R)-2,3-Dihydroxy-3-methylpentanoate:NADP+ oxidoreductase (isomerizing), encoded by KAI7837625.1 or KAI7837624.1 or KAI7837626.1.
- H2O + 2-isopropylmaleate -> (2R,3S)-3-isopropylmalate in the chloroplast. 3-Isopropylmalate hydro-lyase_chloroplast, encoded by KAI7836944.1 and KAI7845517.1.

Subsystem: Valine, leucine and isoleucine biosynthesis